Pathway: Sulfur metabolism - Faecalitalea cylindroides
KEGG pathway euc00920
Organism: Faecalitalea cylindroides (Prokaryotes > Bacteria > other Bacillota > Faecalitalea)
Projected from a reference pathway through KEGG orthologs, so not all of it need apply to this organism.
Class: Metabolism > Energy metabolism

Sulfur is an essential element for life and the metabolism of organic sulfur compounds plays an important role in the global sulfur cycle. Sulfur occurs in various oxidation states ranging from +6 in sulfate to -2 in sulfide (H2S). Sulfate reduction can occur in both an energy consuming assimilatory pathway and an energy producing dissimilatory pathway. The assimilatory pathway, which is found in a wide range of organisms, produces reduced sulfur compounds for the biosynthesis of S-containing amino acids and does not lead to direct excretion of sulfide. In the dissimilatory pathway, which is restricted to obligatory anaerobic bacterial and archaeal lineages, sulfate (or sulfur) is the terminal electron acceptor of the respiratory chain producing large quantities of inorganic sulfide. Both pathways start from the activation of sulfate by reaction with ATP to form adenylyl sulfate (APS). In the assimilatory pathway APS is converted to 3'-phosphoadenylyl sulfate (PAPS) and then reduced to sulfite, and sulfite is further reduced to sulfide by the assimilatory sulfite reductase. In the dissimilatory pathway APS is directly reduced to sulfite, and sulfite is further reduced to sulfide by the dissimilatory sulfite reductase. The capacity for oxidation of sulfur is quite widespread among bacteria and archaea, comprising phototrophs and chemolithoautotrophs. The SOX (sulfur-oxidation) system is a well-known sulfur oxidation pathway and is found in both photosynthetic and non-photosynthetic sulfur-oxidizing bacteria. Green sulfur bacteria and purple sulfur bacteria carry out anoxygenic photosynthesis with reduced sulfur compounds such as sulfide and elemental sulfur, as well as thiosulfate (in some species with the SOX system), as the electron donor for photoautotrophic growth. In some chemolithoautotrophic sulfur oxidizers (such as Thiobacillus denitrificans), it has been suggested that dissimilatory sulfur reduction enzymes operate in the reverse direction, forming a sulfur oxidation pathway from sulfite to APS and then to sulfate.

Reactions
- Sulfite <=> Hydrogen sulfide. Hydrogen sulfide + 6 Oxidized ferredoxin + 3 H2O <=> Sulfite + 6 Reduced ferredoxin + 6 H+ (R00859, EC 1.8.7.1). Catalysed by sulfite reductase (ferredoxin): EC1_05200.
- O-Acetyl-L-serine + Hydrogen sulfide => L-Cysteine. O-Acetyl-L-serine + Hydrogen sulfide <=> L-Cysteine + Acetate (R00897, EC 2.5.1.47). Catalysed by cysteine synthase: EC1_16920.
- 3'-Phosphoadenylyl sulfate => Adenylyl sulfate. 3'-Phosphoadenylyl sulfate + H2O <=> Adenylyl sulfate + Orthophosphate (R00508, EC 3.1.3.7). Catalysed by bifunctional oligoribonuclease and PAP phosphatase NrnA: EC1_14550.
